Threonine and Lysine Metabolism in Nocardioides szechwanensis CGMCC 1 11147
Subsystem of EMBL GEMs Nocardioides szechwanensis CGMCC 1 11147, a genome-scale metabolic model of Nocardioides szechwanensis CGMCC 1 11147. It holds 13 reactions and 20 genes.
The model file names no subsystems; reactions are grouped by the subsystem or pathway that their identifiers have in BiGG, VMH, KEGG or MetaCyc, so a group may be only a fragment of its pathway.

1. Aspartate kinase (ASPK), EC 2.7.2.4
   L-Aspartate + ATP <-> 4-Phospho-L-aspartate + ADP  (cytosol)
   Genes: WP_091025063.1

2. Aspartate-semialdehyde dehydrogenase (ASAD), EC 1.2.1.11
   L-Aspartate 4-semialdehyde + NADP+ + Phosphate <-> 4-Phospho-L-aspartate + H+ + NADPH  (cytosol)
   Genes: WP_091025062.1

3. L-allo-threonine dehydrogenase (ATHRDHr), EC 1.1.1.381
   L-Allo-threonine + NADP+ <-> L-2-Amino-3-oxobutanoate + H+ + NADPH  (cytosol)
   Genes: WP_091024606.1

4. Homoserine dehydrogenase (NADPH) (HSDy), EC 1.1.1.3
   L-Homoserine + NADP+ <-> L-Aspartate 4-semialdehyde + H+ + NADPH  (cytosol)
   Genes: WP_091026372.1

5. Dihydrodipicolinate synthase (DHDPS)
   L-Aspartate 4-semialdehyde + Pyruvate -> 2,3-Dihydrodipicolinate + H+ + 2 H2O  (cytosol)
   Genes: WP_091026063.1

6. Dihydrodipicolinate reductase (NADPH) (DHDPRy), EC 1.3.1.26
   2,3-Dihydrodipicolinate + H+ + NADPH -> NADP+ + 2,3,4,5-Tetrahydrodipicolinate  (cytosol)
   Genes: WP_091022922.1 or WP_091023142.1

7. Tetrahydrodipicolinate succinylase (THDPS), EC 2.3.1.117
   H2O + Succinyl-CoA + 2,3,4,5-Tetrahydrodipicolinate -> CoA + N-Succinyl-2-L-amino-6-oxoheptanedioate  (cytosol)
   Genes: WP_091024293.1

8. Succinyldiaminopimelate transaminase (SDPTA), EC 2.6.1.17
   2-Oxoglutarate + N-Succinyl-LL-2,6-diaminoheptanedioate <-> L-Glutamate + N-Succinyl-2-L-amino-6-oxoheptanedioate  (cytosol)
   Genes: WP_091021510.1 or WP_091024284.1 or WP_091025524.1

9. Homoserine kinase (HSK), EC 2.7.1.39
   ATP + L-Homoserine -> ADP + H+ + O-Phospho-L-homoserine  (cytosol)
   Genes: WP_091026370.1

10. Threonine synthase (THRS), EC 4.2.3.1
   H2O + O-Phospho-L-homoserine -> Phosphate + L-Threonine  (cytosol)
   Genes: WP_091025639.1 or WP_091026371.1

11. Succinyl-diaminopimelate desuccinylase (SDPDS), EC 3.5.1.18
   H2O + N-Succinyl-LL-2,6-diaminoheptanedioate -> LL-2,6-Diaminoheptanedioate + Succinate  (cytosol)
   Genes: WP_091022763.1 or WP_091023322.1 or WP_091024303.1 or WP_091025487.1

12. Diaminopimelate epimerase (DAPE), EC 5.1.1.7
   LL-2,6-Diaminoheptanedioate <-> Meso-2,6-Diaminoheptanedioate  (cytosol)
   Genes: WP_091023740.1

13. Diaminopimelate decarboxylase (DAPDC), EC 4.1.1.20
   Meso-2,6-Diaminoheptanedioate + H+ -> CO2 + L-Lysine  (cytosol)
   Genes: WP_091026373.1

Genes: WP_091025062.1, WP_091025063.1, WP_091024606.1, WP_091026373.1, WP_091023740.1, WP_091022922.1, WP_091023142.1, WP_091026063.1, WP_091026372.1, WP_091026370.1, WP_091022763.1, WP_091023322.1, WP_091024303.1, WP_091025487.1, WP_091021510.1, WP_091024284.1, WP_091025524.1, WP_091024293.1, WP_091025639.1, WP_091026371.1